L-leucine degradation in Grus americana

Class: Amino-acid degradation. Proteins placed by automatic annotation (unreviewed entries).

Sub-pathway: (S)-3-hydroxy-3-methylglutaryl-CoA from 3-isovaleryl-CoA
Step 1 of 3: isovaleryl-CoA dehydrogenase (EC 1.3.8.4); short-chain acyl-CoA dehydrogenase (EC 1.3.8.1). Genes: Ivd (GRUAME_R05810, A0A850U197)
  3-methylbutanoyl-CoA + oxidized [electron-transfer flavoprotein] + H(+) = 3-methylbut-2-enoyl-CoA + reduced [electron-transfer flavoprotein] [RHEA:12276]
  hexanoyl-CoA + oxidized [electron-transfer flavoprotein] + H(+) = (2E)-hexenoyl-CoA + reduced [electron-transfer flavoprotein] [RHEA:43464]
  butanoyl-CoA + oxidized [electron-transfer flavoprotein] + H(+) = (2E)-butenoyl-CoA + reduced [electron-transfer flavoprotein] [RHEA:24004]
  pentanoyl-CoA + oxidized [electron-transfer flavoprotein] + H(+) = (2E)-pentenoyl-CoA + reduced [electron-transfer flavoprotein] [RHEA:43456]
Step 2 of 3: methylcrotonoyl-CoA carboxylase (EC 6.4.1.4). Genes: Mccc2_0 (GRUAME_R03618, A0A850TGZ8), Mccc2_1 (GRUAME_R02419, A0A850TJS2)
  3-methylbut-2-enoyl-CoA + hydrogencarbonate + ATP = 3-methyl-(2E)-glutaconyl-CoA + ADP + phosphate + H(+) [RHEA:13589]
